Cell Envelope Biosynthesis in Piscirickettsia salmonis LF 89 ATCC VR 1361
Subsystem of EMBL GEMs Piscirickettsia salmonis LF 89 ATCC VR 1361, a genome-scale metabolic model of Piscirickettsia salmonis LF 89 ATCC VR 1361. It holds 114 reactions and 35 genes.
The model file names no subsystems; reactions are grouped by the subsystem or pathway that their identifiers have in BiGG, VMH, KEGG or MetaCyc, so a group may be only a fragment of its pathway.

- Acetoacetyl-ACP + H+ + NADPH ⇌ (3R)-3-Hydroxyacyl-[acyl-carrier protein] + NADP+ in the cytosol. 3-oxoacyl-[acyl-carrier-protein] reductase (n-C4:0) (EC 1.1.1.100), encoded by WP_017376386.1 or WP_017377338.1 or WP_017378098.1.
- (3R)-3-Hydroxyacyl-[acyl-carrier protein] → But-2-enoyl-[acyl-carrier protein] + H2O in the cytosol. 3-hydroxyacyl-[acyl-carrier-protein] dehydratase (n-C4:0) (EC 4.2.1.58), encoded by WP_075275393.1.
- But-2-enoyl-[acyl-carrier protein] + H+ + NADH → Butyryl-ACP (n-C4:0ACP) + NAD+ in the cytosol. Enoyl-[acyl-carrier-protein] reductase (NADH) (n-C4:0) (EC 2.3.1.-), encoded by WP_017378439.1 or WP_048876019.1.
- Butyryl-ACP (n-C4:0ACP) + H+ + Malonyl-[acyl-carrier protein] → 3-Oxohexanoyl-[acyl-carrier protein] + Acyl carrier protein + CO2 in the cytosol. 3-oxoacyl-[acyl-carrier-protein] synthase (n-C6:0) (EC 2.3.1.86), encoded by fabF [WP_016210403_1].
- 3-Oxohexanoyl-[acyl-carrier protein] + H+ + NADPH ⇌ (R)-3-Hydroxyhexanoyl-[acyl-carrier protein] + NADP+ in the cytosol. 3-oxoacyl-[acyl-carrier-protein] reductase (n-C6:0) (EC 2.3.1.86), encoded by WP_017376386.1 or WP_017377338.1 or WP_017378098.1.
- (R)-3-Hydroxyhexanoyl-[acyl-carrier protein] → H2O + Trans-Hex-2-enoyl-[acyl-carrier protein] in the cytosol. 3-hydroxyacyl-[acyl-carrier-protein] dehydratase (n-C6:0) (EC 4.2.1.59), encoded by WP_075275393.1.
- H+ + NADH + Trans-Hex-2-enoyl-[acyl-carrier protein] → Hexanoyl-ACP (n-C6:0ACP) + NAD+ in the cytosol. Enoyl-[acyl-carrier-protein] reductase (NADH) (n-C6:0) (EC 2.3.1.-), encoded by WP_017378439.1 or WP_048876019.1.
- H+ + Hexanoyl-ACP (n-C6:0ACP) + Malonyl-[acyl-carrier protein] → 3-Oxooctanoyl-[acyl-carrier protein] + Acyl carrier protein + CO2 in the cytosol. 3-oxoacyl-[acyl-carrier-protein] synthase (n-C8:0) (EC 2.3.1.86), encoded by fabF [WP_016210403_1].
- 3-Oxooctanoyl-[acyl-carrier protein] + H+ + NADPH ⇌ (R)-3-Hydroxyoctanoyl-[acyl-carrier protein] + NADP+ in the cytosol. 3-oxoacyl-[acyl-carrier-protein] reductase (n-C8:0) (EC 2.3.1.86), encoded by WP_017376386.1 or WP_017377338.1 or WP_017378098.1.
- (R)-3-Hydroxyoctanoyl-[acyl-carrier protein] → H2O + Trans-Oct-2-enoyl-[acyl-carrier protein] in the cytosol. 3-hydroxyacyl-[acyl-carrier-protein] dehydratase (n-C8:0) (EC 4.2.1.59), encoded by WP_075275393.1.
- H+ + NADH + Trans-Oct-2-enoyl-[acyl-carrier protein] → NAD+ + Octanoyl-ACP (n-C8:0ACP) in the cytosol. Enoyl-[acyl-carrier-protein] reductase (NADH) (n-C8:0) (EC 2.3.1.-), encoded by WP_017378439.1 or WP_048876019.1.
- H+ + Malonyl-[acyl-carrier protein] + Octanoyl-ACP (n-C8:0ACP) → 3-Oxodecanoyl-[acyl-carrier protein] + Acyl carrier protein + CO2 in the cytosol. 3-oxoacyl-[acyl-carrier-protein] synthase (n-C10:0) (EC 2.3.1.86), encoded by fabF [WP_016210403_1].
- 3-Oxodecanoyl-[acyl-carrier protein] + H+ + NADPH ⇌ (R)-3-Hydroxydecanoyl-[acyl-carrier protein] + NADP+ in the cytosol. 3-oxoacyl-[acyl-carrier-protein] reductase (n-C10:0) (EC 2.3.1.86), encoded by WP_017376386.1 or WP_017377338.1 or WP_017378098.1.
- (R)-3-Hydroxydecanoyl-[acyl-carrier protein] → H2O + Trans-Dec-2-enoyl-[acyl-carrier protein] in the cytosol. 3-hydroxyacyl-[acyl-carrier-protein] dehydratase (n-C10:0) (EC 4.2.1.59), encoded by WP_075275393.1.
- H+ + NADH + Trans-Dec-2-enoyl-[acyl-carrier protein] → Decanoyl-ACP (n-C10:0ACP) + NAD+ in the cytosol. Enoyl-[acyl-carrier-protein] reductase (NADH) (n-C10:0) (EC 2.3.1.-), encoded by WP_017378439.1 or WP_048876019.1.
- Decanoyl-ACP (n-C10:0ACP) + H+ + Malonyl-[acyl-carrier protein] → 3-Oxododecanoyl-[acyl-carrier protein] + Acyl carrier protein + CO2 in the cytosol. 3-oxoacyl-[acyl-carrier-protein] synthase (n-C12:0) (EC 2.3.1.86), encoded by fabF [WP_016210403_1].
- 3-Oxododecanoyl-[acyl-carrier protein] + H+ + NADPH ⇌ (R)-3-Hydroxydodecanoyl-[acyl-carrier protein] + NADP+ in the cytosol. 3-oxoacyl-[acyl-carrier-protein] reductase (n-C12:0) (EC 2.3.1.86), encoded by WP_017376386.1 or WP_017377338.1 or WP_017378098.1.
- (R)-3-Hydroxydodecanoyl-[acyl-carrier protein] → H2O + Trans-Dodec-2-enoyl-[acyl-carrier protein] in the cytosol. 3-hydroxyacyl-[acyl-carrier-protein] dehydratase (n-C12:0) (EC 4.2.1.59), encoded by WP_075275393.1.
- H+ + NADH + Trans-Dodec-2-enoyl-[acyl-carrier protein] → Dodecanoyl-ACP (n-C12:0ACP) + NAD+ in the cytosol. Enoyl-[acyl-carrier-protein] reductase (NADH) (n-C12:0) (EC 2.3.1.-), encoded by WP_017378439.1 or WP_048876019.1.
- Dodecanoyl-ACP (n-C12:0ACP) + H+ + Malonyl-[acyl-carrier protein] → 3-Oxotetradecanoyl-[acyl-carrier protein] + Acyl carrier protein + CO2 in the cytosol. 3-oxoacyl-[acyl-carrier-protein] synthase (n-C14:0) (EC 2.3.1.86), encoded by fabF [WP_016210403_1].
- 3-Oxotetradecanoyl-[acyl-carrier protein] + H+ + NADPH ⇌ (R)-3-Hydroxytetradecanoyl-[acyl-carrier protein] + NADP+ in the cytosol. 3-oxoacyl-[acyl-carrier-protein] reductase (n-C14:0) (EC 2.3.1.86), encoded by WP_017376386.1 or WP_017377338.1 or WP_017378098.1.
- (R)-3-Hydroxytetradecanoyl-[acyl-carrier protein] → H2O + Trans-Tetradec-2-enoyl-[acyl-carrier protein] in the cytosol. 3-hydroxyacyl-[acyl-carrier-protein] dehydratase (n-C14:0) (EC 4.2.1.59), encoded by WP_075275393.1.
- H+ + NADH + Trans-Tetradec-2-enoyl-[acyl-carrier protein] → Myristoyl-ACP (n-C14:0ACP) + NAD+ in the cytosol. Enoyl-[acyl-carrier-protein] reductase (NADH) (n-C14:0) (EC 2.3.1.-), encoded by WP_017378439.1 or WP_048876019.1.
- H+ + Malonyl-[acyl-carrier protein] + Myristoyl-ACP (n-C14:0ACP) → 3-Oxohexadecanoyl-[acyl-carrier protein] + Acyl carrier protein + CO2 in the cytosol. 3-oxoacyl-[acyl-carrier-protein] synthase (n-C16:0) (EC 2.3.1.86), encoded by fabF [WP_016210403_1].
- 3-Oxohexadecanoyl-[acyl-carrier protein] + H+ + NADPH ⇌ R-3-hydroxypalmitoyl-[acyl-carrier protein] + NADP+ in the cytosol. 3-oxoacyl-[acyl-carrier-protein] reductase (n-C16:0) (EC 2.3.1.86), encoded by WP_017376386.1 or WP_017377338.1 or WP_017378098.1.
- R-3-hydroxypalmitoyl-[acyl-carrier protein] → H2O + Trans-Hexadec-2-enoyl-[acyl-carrier protein] in the cytosol. 3-hydroxyacyl-[acyl-carrier-protein] dehydratase (n-C16:0) (EC 4.2.1.59), encoded by WP_075275393.1.
- H+ + NADH + Trans-Hexadec-2-enoyl-[acyl-carrier protein] → NAD+ + Palmitoyl-ACP (n-C16:0ACP) in the cytosol. Enoyl-[acyl-carrier-protein] reductase (NADH) (n-C16:0) (EC 1.3.1.9), encoded by WP_017378439.1 or WP_048876019.1.
- H+ + Malonyl-[acyl-carrier protein] + Palmitoyl-ACP (n-C16:0ACP) → 3-Oxooctadecanoyl-[acyl-carrier protein] + Acyl carrier protein + CO2 in the cytosol. 3-oxoacyl-[acyl-carrier-protein] synthase (n-C18:0) (EC 2.3.1.41), encoded by fabF [WP_016210403_1].
- 3-Oxooctadecanoyl-[acyl-carrier protein] + H+ + NADPH ⇌ (R)-3-Hydroxyoctadecanoyl-[acyl-carrier protein] + NADP+ in the cytosol. 3-oxoacyl-[acyl-carrier-protein] reductase (n-C18:0) (EC 1.1.1.100), encoded by WP_017376386.1 or WP_017377338.1 or WP_017378098.1.
- (R)-3-Hydroxyoctadecanoyl-[acyl-carrier protein] → H2O + Trans-octadec-2-enoyl-[acyl-carrier protein] in the cytosol. 3-hydroxyacyl-[acyl-carrier-protein] dehydratase (n-C18:0) (EC 4.2.1.61), encoded by WP_075275393.1.
- H+ + NADH + Trans-octadec-2-enoyl-[acyl-carrier protein] → NAD+ + Octadecanoyl-ACP (n-C18:0ACP) in the cytosol. Enoyl-[acyl-carrier-protein] reductase (NADH) (n-C18:0) (EC 1.3.1.9), encoded by WP_017378439.1 or WP_048876019.1.
- H+ + NADPH + Trans-octadec-2-enoyl-[acyl-carrier protein] → NADP+ + Octadecanoyl-ACP (n-C18:0ACP) in the cytosol. Enoyl-[acyl-carrier-protein] reductase (NADPH) (n-C18:0) (EC 1.3.1.10), encoded by WP_017378439.1.
- Acyl carrier protein + ATP + Tetradecanoate (n-C14:0) → AMP + Myristoyl-ACP (n-C14:0ACP) + Diphosphate in the cytosol. Acyl-[acyl-carrier-protein] synthetase (n-C14:0) (EC 6.2.1.20), encoded by WP_017376440.1.
- Acyl carrier protein + ATP + Tetradecenoate (n-C14:1) → AMP + Diphosphate + Cis-tetradec-7-enoyl-[acyl-carrier protein] (n-C14:1) in the cytosol. Acyl-[acyl-carrier-protein] synthetase  (n-C14:1) (EC 6.2.1.20), encoded by WP_017376440.1.
- H+ + Malonyl-[acyl-carrier protein] + Cis-tetradec-7-enoyl-[acyl-carrier protein] (n-C14:1) → 3-oxo-cis-palm-9-eoyl-[acyl-carrier protein] + Acyl carrier protein + CO2 in the cytosol. 3-oxoacyl-[acyl-carrier-protein] synthase (n-C16:1) (EC 2.3.1.41), no gene assigned.
- 3-oxo-cis-palm-9-eoyl-[acyl-carrier protein] + H+ + NADPH → (R)-3-hydroxy-cis-palm-9-eoyl-[acyl-carrier protein] + NADP+ in the cytosol. 3-oxoacyl-[acyl-carrier-protein] reductase (n-C16:1) (EC 1.1.1.100), encoded by WP_017376386.1 or WP_017377338.1 or WP_017378098.1.
- (R)-3-hydroxy-cis-palm-9-eoyl-[acyl-carrier protein] → H2O + Trans-3-cis-9-palmitoleoyl-[acyl-carrier protein] in the cytosol. 3-hydroxyacyl-[acyl-carrier-protein] dehydratase (n-C16:1) (EC 4.2.1.61), encoded by WP_075275393.1.
- H+ + NADH + Trans-3-cis-9-palmitoleoyl-[acyl-carrier protein] → Cis-hexadec-9-enoyl-[acyl-carrier protein] (n-C16:1) + NAD+ in the cytosol. Enoyl-[acyl-carrier-protein] reductase (NADH) (n-C16:1) (EC 1.3.1.9), encoded by WP_017378439.1 or WP_048876019.1.
- H+ + Cis-hexadec-9-enoyl-[acyl-carrier protein] (n-C16:1) + Malonyl-[acyl-carrier protein] → 3-oxo-cis-vacc-11-enoyl-[acyl-carrier protein] + Acyl carrier protein + CO2 in the cytosol. 3-oxoacyl-[acyl-carrier-protein] synthase (n-C18:1) (EC 2.3.1.179), encoded by fabF [WP_016210403_1].
- 3-oxo-cis-vacc-11-enoyl-[acyl-carrier protein] + H+ + NADPH → (R)-3-hydroxy-cis-vacc-11-enoyl-[acyl-carrier protein] + NADP+ in the cytosol. 3-oxoacyl-[acyl-carrier-protein] reductase (n-C18:1) (EC 1.1.1.100), encoded by WP_017376386.1 or WP_017377338.1 or WP_017378098.1.
- (R)-3-hydroxy-cis-vacc-11-enoyl-[acyl-carrier protein] → H2O + Trans-3-cis-11-vacceoyl-[acyl-carrier protein] in the cytosol. 3-hydroxyacyl-[acyl-carrier-protein] dehydratase (n-C18:1) (EC 4.2.1.61), encoded by WP_075275393.1.
- H+ + NADH + Trans-3-cis-11-vacceoyl-[acyl-carrier protein] → NAD+ + Cis-octadec-11-enoyl-[acyl-carrier protein] (n-C18:1) in the cytosol. Enoyl-[acyl-carrier-protein] reductase (NADH) (n-C18:1) (EC 1.3.1.9), encoded by WP_017378439.1 or WP_048876019.1.
- H+ + NADPH + Trans-3-cis-11-vacceoyl-[acyl-carrier protein] → NADP+ + Cis-octadec-11-enoyl-[acyl-carrier protein] (n-C18:1) in the cytosol. Enoyl-[acyl-carrier-protein] reductase (NADPH) (n-C18:1) (EC 1.3.1.10), encoded by WP_017378439.1.
- Acyl carrier protein + ATP + Hexadecanoate (n-C16:0) → AMP + Palmitoyl-ACP (n-C16:0ACP) + Diphosphate in the cytosol. Acyl-[acyl-carrier-protein] synthetase  (n-C16:0) (EC 6.2.1.20), encoded by WP_017376440.1.
- Acyl carrier protein + ATP + Hexadecenoate (n-C16:1) → AMP + Cis-hexadec-9-enoyl-[acyl-carrier protein] (n-C16:1) + Diphosphate in the cytosol. Acyl-[acyl-carrier-protein] synthetase  (n-C16:1), encoded by WP_017376440.1.
- Acyl carrier protein + ATP + Octadecenoate (n-C18:1) → AMP + Cis-octadec-11-enoyl-[acyl-carrier protein] (n-C18:1) + Diphosphate in the cytosol. Acyl-[acyl-carrier-protein] synthetase  (n-C18:1), encoded by WP_017376440.1.
- Acyl carrier protein + ATP + Octadecanoate (n-C18:0) → AMP + Octadecanoyl-ACP (n-C18:0ACP) + Diphosphate in the cytosol. Acyl-[acyl-carrier-protein] synthetase  (n-C18:0) (EC 6.2.1.20), encoded by WP_017376440.1.
- Acyl carrier protein + ATP + Dodecanoate (n-C12:0) → AMP + Dodecanoyl-ACP (n-C12:0ACP) + Diphosphate in the cytosol. Acyl-[acyl-carrier-protein] synthetase  (n-C12:0) (EC 6.2.1.), encoded by WP_017376440.1.
- Acyl carrier protein + ATP + Decanoate (n-C10:0) → AMP + Decanoyl-ACP (n-C10:0ACP) + Diphosphate in the cytosol. Acyl-[acyl-carrier-protein] synthetase  (n-C10:0) (EC 6.2.1.20), encoded by WP_017376440.1.
- Decanoyl-ACP (n-C10:0ACP) + H2O → Acyl carrier protein + Decanoate (n-C10:0) + H+ in the cytosol. Fatty-acyl-ACP hydrolase (EC 3.1.2.21), no gene assigned.
- Acyl carrier protein + ATP + Octanoate (n-C8:0) → AMP + Octanoyl-ACP (n-C8:0ACP) + Diphosphate in the cytosol. Acyl-[acyl-carrier-protein] synthetase  (n-C8:0) (EC 6.2.1.), encoded by WP_017376440.1.
- H2O + Octanoyl-ACP (n-C8:0ACP) → Acyl carrier protein + H+ + Octanoate (n-C8:0) in the cytosol. Fatty-acyl-ACP hydrolase (EC 3.1.2.21), no gene assigned.
- H+ + NADPH + Trans-3-cis-9-palmitoleoyl-[acyl-carrier protein] → Cis-hexadec-9-enoyl-[acyl-carrier protein] (n-C16:1) + NADP+ in the cytosol. Enoyl-[acyl-carrier-protein] reductase (NADPH) (n-C16:1) (EC 1.3.1.10), encoded by WP_017378439.1.
- H+ + NADPH + Trans-Hexadec-2-enoyl-[acyl-carrier protein] → NADP+ + Palmitoyl-ACP (n-C16:0ACP) in the cytosol. Enoyl-[acyl-carrier-protein] reductase (NADPH) (n-C16:0) (EC 1.3.1.10), encoded by WP_017378439.1.
- H+ + NADPH + Trans-Tetradec-2-enoyl-[acyl-carrier protein] → Myristoyl-ACP (n-C14:0ACP) + NADP+ in the cytosol. Enoyl-[acyl-carrier-protein] reductase (NADPH) (n-C14:0) (EC 2.3.1.86), encoded by WP_017378439.1.
- H+ + NADPH + Trans-Dodec-2-enoyl-[acyl-carrier protein] → Dodecanoyl-ACP (n-C12:0ACP) + NADP+ in the cytosol. Enoyl-[acyl-carrier-protein] reductase (NADPH) (n-C12:0) (EC 2.3.1.86), encoded by WP_017378439.1.
- H+ + NADPH + Trans-Dec-2-enoyl-[acyl-carrier protein] → Decanoyl-ACP (n-C10:0ACP) + NADP+ in the cytosol. Enoyl-[acyl-carrier-protein] reductase (NADPH) (n-C10:0) (EC 2.3.1.86), encoded by WP_017378439.1.
- Trans-Dec-2-enoyl-[acyl-carrier protein] ⇌ Cis-dec-3-enoyl-[acyl-carrier protein] (n-C10:1) in the cytosol. Trans-2-decenoyl-ACP isomerase, no gene assigned.
- Cis-dec-3-enoyl-[acyl-carrier protein] (n-C10:1) + H+ + Malonyl-[acyl-carrier protein] → 3-oxo-cis-dodec-5-enoyl-[acyl-carrier protein] + Acyl carrier protein + CO2 in the cytosol. 3-oxoacyl-[acyl-carrier-protein] synthase (n-C12:1) (EC 2.3.1.41), no gene assigned.
- 3-oxo-cis-dodec-5-enoyl-[acyl-carrier protein] + H+ + NADPH → (R)-3-hydroxy-cis-dodec-5-enoyl-[acyl-carrier protein] + NADP+ in the cytosol. 3-oxoacyl-[acyl-carrier-protein] reductase (n-C12:1) (EC 1.1.1.100), encoded by WP_017376386.1 or WP_017377338.1 or WP_017378098.1.
- (R)-3-hydroxy-cis-dodec-5-enoyl-[acyl-carrier protein] → H2O + Trans-3-cis-5-dodecenoyl-[acyl-carrier protein] in the cytosol. 3-hydroxyacyl-[acyl-carrier-protein] dehydratase (n-C12:1) (EC 4.2.1.61), encoded by WP_075275393.1.
- H+ + NADH + Trans-3-cis-5-dodecenoyl-[acyl-carrier protein] → Cis-dodec-5-enoyl-[acyl-carrier protein] (n-C12:1) + NAD+ in the cytosol. Enoyl-[acyl-carrier-protein] reductase (NADH) (n-C12:1) (EC 1.3.1.9), encoded by WP_017378439.1 or WP_048876019.1.
- Cis-dodec-5-enoyl-[acyl-carrier protein] (n-C12:1) + H+ + Malonyl-[acyl-carrier protein] → 3-oxo-cis-myristol-7-eoyl-[acyl-carrier protein] + Acyl carrier protein + CO2 in the cytosol. 3-oxoacyl-[acyl-carrier-protein] synthase (n-C14:1) (EC 2.3.1.41), no gene assigned.
- 3-oxo-cis-myristol-7-eoyl-[acyl-carrier protein] + H+ + NADPH → (R)-3-hydroxy-cis-myristol-7-eoyl-[acyl-carrier protein] + NADP+ in the cytosol. 3-oxoacyl-[acyl-carrier-protein] reductase (n-C14:1) (EC 1.1.1.100), encoded by WP_017376386.1 or WP_017377338.1 or WP_017378098.1.
- (R)-3-hydroxy-cis-myristol-7-eoyl-[acyl-carrier protein] → H2O + Trans-3-cis-7-myristoleoyl-[acyl-carrier protein] in the cytosol. 3-hydroxyacyl-[acyl-carrier-protein] dehydratase (n-C14:1) (EC 4.2.1.61), encoded by WP_075275393.1.
- H+ + NADH + Trans-3-cis-7-myristoleoyl-[acyl-carrier protein] → NAD+ + Cis-tetradec-7-enoyl-[acyl-carrier protein] (n-C14:1) in the cytosol. Enoyl-[acyl-carrier-protein] reductase (NADH) (n-C14:1) (EC 1.3.1.9), encoded by WP_017378439.1 or WP_048876019.1.
- H+ + NADPH + Trans-3-cis-7-myristoleoyl-[acyl-carrier protein] → NADP+ + Cis-tetradec-7-enoyl-[acyl-carrier protein] (n-C14:1) in the cytosol. Enoyl-[acyl-carrier-protein] reductase (NADPH) (n-C14:1) (EC 1.3.1.10), encoded by WP_017378439.1.
- H+ + NADPH + Trans-3-cis-5-dodecenoyl-[acyl-carrier protein] → Cis-dodec-5-enoyl-[acyl-carrier protein] (n-C12:1) + NADP+ in the cytosol. Enoyl-[acyl-carrier-protein] reductase (NADPH) (n-C12:1) (EC 1.3.1.10), encoded by WP_017378439.1.
- H+ + NADPH + Trans-Oct-2-enoyl-[acyl-carrier protein] → NADP+ + Octanoyl-ACP (n-C8:0ACP) in the cytosol. Enoyl-[acyl-carrier-protein] reductase (NADPH) (n-C8:0) (EC 2.3.1.86), encoded by WP_017378439.1.
- H+ + NADPH + Trans-Hex-2-enoyl-[acyl-carrier protein] → Hexanoyl-ACP (n-C6:0ACP) + NADP+ in the cytosol. Enoyl-[acyl-carrier-protein] reductase (NADPH) (n-C6:0) (EC 2.3.1.86), encoded by WP_017378439.1.
- But-2-enoyl-[acyl-carrier protein] + H+ + NADPH → Butyryl-ACP (n-C4:0ACP) + NADP+ in the cytosol. Enoyl-[acyl-carrier-protein] reductase (NADPH) (n-C4:0) (EC 2.3.1.86), encoded by WP_017378439.1.
- 2 D-Alanine + ATP ⇌ ADP + D-Alanyl-D-alanine + H+ + Phosphate in the cytosol. D-alanine-D-alanine ligase (reversible) (EC 6.3.2.4), encoded by WP_017377421.1 or WP_017378454.1.
- D-Alanyl-D-alanine + ATP + UDP-N-acetylmuramoyl-L-alanyl-D-gamma-glutamyl-meso-2,6-diaminopimelate → ADP + H+ + Phosphate + UDP-N-acetylmuramoyl-L-alanyl-D-glutamyl-meso-2,6-diaminopimeloyl-D-alanyl-D-alanine in the cytosol. UDP-N-acetylmuramoyl-L-alanyl-D-glutamyl-meso-2,6-diaminopimeloyl-D-alanyl-D-alanine synthetase (EC 6.3.2.10), encoded by WP_017378460.1.
- Undecaprenyl phosphate + UDP-N-acetylmuramoyl-L-alanyl-D-glutamyl-meso-2,6-diaminopimeloyl-D-alanyl-D-alanine → Undecaprenyl-diphospho-N-acetylmuramoyl-L-alanyl-D-glutamyl-meso-2,6-diaminopimeloyl-D-alanyl-D-alanine + UMP in the cytosol. Phospho-N-acetylmuramoyl-pentapeptide-transferase (meso-2,6-diaminopimelate) (EC 2.7.8.13), encoded by WP_017378459.1.
- UDP-N-acetyl-D-glucosamine + Undecaprenyl-diphospho-N-acetylmuramoyl-L-alanyl-D-glutamyl-meso-2,6-diaminopimeloyl-D-alanyl-D-alanine → H+ + Undecaprenyl-diphospho-N-acetylmuramoyl-(N-acetylglucosamine)-L-ala-D-glu-meso-2,6-diaminopimeloyl-D-ala-D-ala + UDP in the cytosol. UDP-N-acetylglucosamine-N-acetylmuramyl-(pentapeptide)pyrophosphoryl-undecaprenol N-acetylglucosamine transferase (EC 2.4.1.227), encoded by WP_036771553.1.
- ATP [cytosol] + CoA [cytosol] + Decanoate (n-C10:0) [periplasm] + H+ [periplasm] → AMP [cytosol] + Decanoyl-CoA (n-C10:0CoA) [cytosol] + H+ [cytosol] + Diphosphate [cytosol]. Fatty-acid-CoA ligase (decanoate transport via vectoral Co-A coupling), encoded by WP_027242896.1.
- ATP [cytosol] + CoA [cytosol] + Dodecanoate (n-C12:0) [periplasm] + H+ [periplasm] → AMP [cytosol] + Dodecanoyl-CoA (n-C12:0CoA) [cytosol] + H+ [cytosol] + Diphosphate [cytosol]. Fatty-acid-CoA ligase (dodecanoate transport via vectoral Co-A coupling), encoded by WP_027242896.1.
- ATP [cytosol] + CoA [cytosol] + H+ [periplasm] + Tetradecanoate (n-C14:0) [periplasm] → AMP [cytosol] + H+ [cytosol] + Diphosphate [cytosol] + Tetradecanoyl-CoA (n-C14:0CoA) [cytosol]. Fatty-acid-CoA ligase (tetradecanoate transport via vectoral Co-A coupling), encoded by WP_027242896.1.
- H2O + Tetradecanoyl-CoA (n-C14:0CoA) → CoA + H+ + Tetradecanoate (n-C14:0) in the cytosol. Fatty-acid-CoA thioesterase (tetradecanoate) (EC 3.1.2.2), encoded by Psal070_RS05860 [WP_016210305_1].
- ATP [cytosol] + CoA [cytosol] + H+ [periplasm] + Tetradecenoate (n-C14:1) [periplasm] → AMP [cytosol] + H+ [cytosol] + Diphosphate [cytosol] + Tetradecenoyl-CoA (n-C14:1CoA) [cytosol]. Fatty-acid-CoA ligase (tetradecenoate transport via vectoral Co-A coupling), encoded by WP_027242896.1.
- ATP [cytosol] + CoA [cytosol] + H+ [periplasm] + Hexadecanoate (n-C16:0) [periplasm] → AMP [cytosol] + H+ [cytosol] + Palmitoyl-CoA (n-C16:0CoA) [cytosol] + Diphosphate [cytosol]. Fatty-acid-CoA ligase (hexadecanoate transport via vectoral Co-A coupling), encoded by WP_027242896.1.
- H2O + Palmitoyl-CoA (n-C16:0CoA) → CoA + H+ + Hexadecanoate (n-C16:0) in the cytosol. Fatty-acid-CoA thioesterase (hexadecanoate) (EC 3.1.2.22), encoded by Psal070_RS05860 [WP_016210305_1].
- ATP [cytosol] + CoA [cytosol] + H+ [periplasm] + Hexadecenoate (n-C16:1) [periplasm] → AMP [cytosol] + H+ [cytosol] + Hexadecenoyl-CoA (n-C16:1CoA) [cytosol] + Diphosphate [cytosol]. Fatty-acid-CoA ligase (hexadecenoate transport via vectoral Co-A coupling), encoded by WP_027242896.1.
- H2O + Hexadecenoyl-CoA (n-C16:1CoA) → CoA + H+ + Hexadecenoate (n-C16:1) in the cytosol. Fatty-acid-CoA thioesterase (hexadecenoate), encoded by Psal070_RS05860 [WP_016210305_1].
- ATP [cytosol] + CoA [cytosol] + H+ [periplasm] + Octadecanoate (n-C18:0) [periplasm] → AMP [cytosol] + H+ [cytosol] + Diphosphate [cytosol] + Stearoyl-CoA (n-C18:0CoA) [cytosol]. Fatty-acid-CoA ligase (octadecanoate transport via vectoral Co-A coupling), encoded by WP_027242896.1.
- ATP [cytosol] + CoA [cytosol] + H+ [periplasm] + Octadecenoate (n-C18:1) [periplasm] → AMP [cytosol] + H+ [cytosol] + Octadecenoyl-CoA (n-C18:1CoA) [cytosol] + Diphosphate [cytosol]. Fatty-acid-CoA ligase (octadecenoate transport via vectoral Co-A coupling), encoded by WP_027242896.1.
- ATP [cytosol] + CoA [cytosol] + H+ [periplasm] + Hexanoate (n-C6:0) [periplasm] → AMP [cytosol] + H+ [cytosol] + Hexanoyl-CoA (n-C6:0CoA) [cytosol] + Diphosphate [cytosol]. Fatty-acid-CoA ligase (hexanoate transport via vectoral Co-A coupling), encoded by WP_027242896.1.
- ATP [cytosol] + CoA [cytosol] + H+ [periplasm] + Octanoate (n-C8:0) [periplasm] → AMP [cytosol] + H+ [cytosol] + Octanoyl-CoA (n-C8:0CoA) [cytosol] + Diphosphate [cytosol]. Fatty-acid-CoA ligase (octanoate transport via vectoral Co-A coupling), encoded by WP_027242896.1.
- H2O + Octanoyl-CoA (n-C8:0CoA) → CoA + H+ + Octanoate (n-C8:0) in the cytosol. Fatty-acid-CoA thioesterase (octanoate), no gene assigned.
- Acetyl-CoA + D-Glucosamine 1-phosphate → N-Acetyl-D-glucosamine 1-phosphate + CoA + H+ in the cytosol. Glucosamine-1-phosphate N-acetyltransferase (EC 2.3.1.157), encoded by WP_017376329.1 or WP_027242749.1.
- N-Acetyl-D-glucosamine 1-phosphate + H+ + UTP → Diphosphate + UDP-N-acetyl-D-glucosamine in the cytosol. UDP-N-acetylglucosamine diphosphorylase (EC 2.7.7.23), encoded by WP_017376329.1 or WP_027242749.1.
- Phosphoenolpyruvate + UDP-N-acetyl-D-glucosamine → Phosphate + UDP-N-acetyl-3-O-(1-carboxyvinyl)-D-glucosamine in the cytosol. UDP-N-acetylglucosamine 1-carboxyvinyltransferase (EC 2.5.1.7), encoded by murA [WP_016209518_1].
- H+ + NADPH + UDP-N-acetyl-3-O-(1-carboxyvinyl)-D-glucosamine → NADP+ + UDP-N-acetylmuramate in the cytosol. UDP-N-acetylenolpyruvoylglucosamine reductase (EC 1.3.1.98), encoded by WP_017377342.1 or WP_048875865.1.
- L-Alanine + ATP + UDP-N-acetylmuramate → ADP + H+ + Phosphate + UDP-N-acetylmuramoyl-L-alanine in the cytosol. UDP-N-acetylmuramoyl-L-alanine synthetase (EC 6.3.2.8), encoded by WP_017378455.1.
- ATP + D-Glutamate + UDP-N-acetylmuramoyl-L-alanine → ADP + H+ + Phosphate + UDP-N-acetylmuramoyl-L-alanyl-D-glutamate in the cytosol. UDP-N-acetylmuramoyl-L-alanyl-D-glutamate synthetase (EC 6.3.2.9), encoded by WP_017378458.1.
- Meso-2,6-Diaminoheptanedioate + ATP + UDP-N-acetylmuramoyl-L-alanyl-D-glutamate → ADP + H+ + Phosphate + UDP-N-acetylmuramoyl-L-alanyl-D-gamma-glutamyl-meso-2,6-diaminopimelate in the cytosol. UDP-N-acetylmuramoyl-L-alanyl-D-glutamyl-meso-2,6-diaminopimelate synthetase (EC 6.3.2.13), encoded by WP_017378461.1.
- CTP + D-Glucose 1-phosphate + H+ ⇌ Diphosphate + CDP-glucose in the cytosol. Alpha-D-glucose cytidylyltransferase (EC 2.7.7.33), no gene assigned.
- CDP-glucose → H2O + CDP-4-dehydro-6-deoxy-D-glucose in the cytosol. CDP glucose 4 6 dehydratase (EC 4.2.1.45), no gene assigned.
- H+ + NADH + CDP-4-dehydro-6-deoxy-D-glucose → H2O + NAD+ + CDP-4-dehydro-3-6-dideoxy-D-glucose in the cytosol. CDP 4 dehydro 6 deoxyglucose reductase, no gene assigned.
- H+ + NADH + CDP-4-dehydro-3-6-dideoxy-D-glucose → NAD+ + CDP-abequose in the cytosol. CDP abequose synthase, no gene assigned.
- DTTP + D-Glucose 1-phosphate + H+ → DTDPglucose + Diphosphate in the cytosol. Glucose-1-phosphate thymidylyltransferase (EC 2.7.7.24), encoded by WP_017376188.1.
- DTDPglucose → DTDP-4-dehydro-6-deoxy-D-glucose + H2O in the cytosol. DTDPglucose 4,6-dehydratase (EC 4.2.1.46), encoded by WP_017376187.1.
- DTDP-4-dehydro-6-deoxy-D-glucose → DTDP-4-dehydro-6-deoxy-L-mannose in the cytosol. DTDP-4-dehydrorhamnose 3,5-epimerase (EC 5.1.3.13), no gene assigned.
- DTDP-4-dehydro-6-deoxy-L-mannose + H+ + NADPH → DTDP-L-rhamnose + NADP+ in the cytosol. DTDP-4-dehydrorhamnose reductase (EC 1.1.1.133), no gene assigned.
- D-Glucose 1-phosphate + H+ + UTP → Diphosphate + UDPglucose in the cytosol. UTP-glucose-1-phosphate uridylyltransferase (irreversible) (EC 2.7.7.9), encoded by WP_017376189.1 or WP_027243130.1.
- H2O + 2 NAD+ + UDPglucose → 3 H+ + 2 NADH + UDP-D-glucuronate in the cytosol. UDPglucose 6-dehydrogenase (EC 1.1.1.22), encoded by WP_017377197.1.
- D-Fructose 6-phosphate + L-Glutamine → D-Glucosamine 6-phosphate + L-Glutamate in the cytosol. Glutamine-fructose-6-phosphate transaminase (EC 2.6.1.16), encoded by WP_017377990.1 or WP_027242750.1.
- D-Glucosamine 1-phosphate ⇌ D-Glucosamine 6-phosphate in the cytosol. Phosphoglucosamine mutase (EC 5.4.2.10), encoded by WP_017377605.1.
- H2O + 1D-myo-Inositol 1-phosphate → Myo-Inositol + Phosphate in the cytosol. Myo-inositol 1-phosphatase (EC 3.1.3.25), encoded by WP_017376079.1.
- Acetyl-CoA + Undecaprenyl diphosphate galactose-rhamnose-mannose-abequose → CoA + Undecaprenyl diphosphate galactose-rhamnose-mannose-abequose-acetyl in the cytosol. O-antigen Acetyl-Transferase, no gene assigned.
- H2O + Undecaprenyl diphosphate → H+ + Phosphate + Undecaprenyl phosphate in the cytosol. Undecaprenyl-diphosphatase, encoded by WP_017376716.1.
- H2O + Undecaprenyl diphosphate → H+ + Phosphate + Undecaprenyl phosphate in the extracellular space. Undecaprenyl-diphosphatase (periplasm), encoded by WP_017376716.1.
- GDP-D-mannose + H2O → GMP + 2 H+ + D-Mannose 1-phosphate in the cytosol. GDP-mannose phyrophosphatase (EC 3.6.1.21), no gene assigned.
- GDP + H+ + D-Mannose 1-phosphate → GDP-D-mannose + Phosphate in the cytosol. Mannose-1-phosphate guanylyltransferase (GDP) (EC 2.7.7.22), encoded by Psal070_RS05980 [WP_016210463_1] or WP_017376176.1 or WP_017376329.1.